Fatty acid biosynthesis in Robertmurraya kyonggiensis

Class: Lipid metabolism. Proteins placed by automatic annotation (unreviewed entries).

Member: beta-ketoacyl-[acyl-carrier-protein] synthase III (EC 2.3.1.180); branched-chain beta-ketoacyl-[acyl-carrier-protein] synthase (EC 2.3.1.300). Genes: fabH (FA727_21035, A0A4U1CZ80), fabH (FA727_01580, A0A4U1D8G2)
  malonyl-[ACP] + acetyl-CoA + H(+) = 3-oxobutanoyl-[ACP] + CO2 + CoA [RHEA:12080]
  2-methylpropanoyl-CoA + malonyl-[ACP] + H(+) = 4-methyl-3-oxopentanoyl-[ACP] + CO2 + CoA [RHEA:42268]
  butanoyl-CoA + malonyl-[ACP] + H(+) = 3-oxohexanoyl-[ACP] + CO2 + CoA [RHEA:42248]
  hexanoyl-CoA + malonyl-[ACP] + H(+) = 3-oxooctanoyl-[ACP] + CO2 + CoA [RHEA:42256]
  3-methylbutanoyl-CoA + malonyl-[ACP] + H(+) = 5-methyl-3-oxohexanoyl-[ACP] + CO2 + CoA [RHEA:42272]
  propanoyl-CoA + malonyl-[ACP] + H(+) = 3-oxopentanoyl-[ACP] + CO2 + CoA [RHEA:42244]
  (2S)-2-methylbutanoyl-CoA + malonyl-[ACP] + H(+) = (4S)-4-methyl-3-oxohexanoyl-[ACP] + CO2 + CoA [RHEA:42276]
  heptanoyl-CoA + malonyl-[ACP] + H(+) = 3-oxononanoyl-[ACP] + CO2 + CoA [RHEA:42260]
  pentanoyl-CoA + malonyl-[ACP] + H(+) = 3-oxoheptanoyl-[ACP] + CO2 + CoA [RHEA:42252]
Member: 3-oxoacyl-[acyl-carrier-protein] reductase (EC 1.1.1.100). Genes: fabG (FA727_03475, A0A4U1D959), fabG (FA727_01295, A0A4V5P1K0)
  a (3R)-hydroxyacyl-[ACP] + NADP(+) = a 3-oxoacyl-[ACP] + NADPH + H(+) [RHEA:17397]
Member: beta-ketoacyl-[acyl-carrier-protein] synthase I (EC 2.3.1.41); beta-ketoacyl-[acyl-carrier-protein] synthase II (EC 2.3.1.179). Genes: fabF (FA727_01585, A0A4U1D759)
  a fatty acyl-[ACP] + malonyl-[ACP] + H(+) = a 3-oxoacyl-[ACP] + holo-[ACP] + CO2 [RHEA:22836]
  (9Z)-hexadecenoyl-[ACP] + malonyl-[ACP] + H(+) = 3-oxo-(11Z)-octadecenoyl-[ACP] + holo-[ACP] + CO2 [RHEA:55040]
Other members. Genes: acpP (FA727_03480, A0A4U1D7Q6), accB (FA727_10070, A0A4U1DB80)
